Carbon fixation pathways in prokaryotes - Phycicoccus endophyticus
KEGG pathway pei00720
Organism: Phycicoccus endophyticus (Prokaryotes > Bacteria > Actinomycetota > Phycicoccus)
Genes are placed on KEGG's reference pathway by orthology. The organism may not use every step.
Class: Metabolism > Energy metabolism

Carbon fixation is an important pathway for autotrophs living in various environments. Plants and cyanobacteria fix CO2 as organic compounds using solar energy mainly by the reductive pentose phosphate cycle (also called Calvin cycle, Calvin-Benson cycle, or Calvin-Benson-Bassham cycle). There are, at least, five additional carbon fixation pathways known to exist in autotrophic bacteria and archaea, which differ in reducing compounds, energy source, and oxygen sensitivity of enzymes. (i) The reductive citric acid cycle (Arnon-Buchanan cycle) is found in microaerophiles and anaerobes, such as green sulfur bacteria. In one complete turn of this cycle, four molecules of CO2 are fixed by the enzymes that are sensitive to oxygen, resulting in the production of one molecule of oxaloacetate, which is itself an intermediate of the cycle. (ii) The reductive acetyl-CoA pathway (Wood-Ljungdahl pathway) is found in strictly anaerobic bacteria and archaea (Proteobacteria, Planctomycetes, Spirochaetes, and Euryarchaeota), some of which are methane-forming. A bifunctional enzyme, carbon monoxide dehydrogenase/acetyl-CoA synthase, catalyzes the reactions from CO2 to CO and from CO2 to a methyl group, and then to generate acetyl-CoA. (iii) The 3-hydroxypropionate bicycle is found in some green non-sulphur bacteria of the family Chloroflexaceae. In one complete turn of this bicycle, three molecules of bicarbonate are converted into one molecule of pyruvate. In addition, this bicycle provides the secondary benefit of useful intermediates for biosynthesis: acetyl-CoA, glyoxylate, and succinyl-CoA. (iv) The hydroxypropionate-hydroxybutyrate cycle is found in aerobic Crenarchaeota, Acidianus, Metallosphaera, and Sulfolobales. Some of the intermediates and the carboxylation reactions are the same as in the 3-hydroxypropionate bicycle. One complete turn of this cycle generates two molecules of acetyl-CoA, one of which is reutilized in the the cycle and the other is removed for cell material biosynthesis. (v) The dicarboxylate-hydroxybutyrate cycle was named after its intermediates: succinate (a kind of dicarboxylate) and hydroxybutyrate. This cycle has been found only in Ignicoccus hospitals, a strictly anaerobic hyperthermophilic archaea. Recent genome study suggests that this cycle may exist in Desulfurococcales (to which Ignicoccus belongs) and Thermoproteales (a taxon close to the origin of archaea). The first half of the cycle, from acetyl-CoA to succinate-CoA, corresponds to the reductive citric acid cycle and the latter half of the cycle, from succinate-CoA to two molecules of acetyl-CoA, corresponds to the hydroxypropionate-hydroxybutyrate cycle.

Reductive citrate cycle (Arnon-Buchanan cycle) (module M00173, partly present):
Step 1: Acetyl-CoA => Pyruvate. 2 Reduced ferredoxin + Acetyl-CoA + CO2 + 2 H+ <=> 2 Oxidized ferredoxin + Pyruvate + CoA (R01196, EC 1.2.7.1, 1.2.7.11). Catalysed by 2-oxoglutarate/2-oxoacid ferredoxin oxidoreductase subunit alpha: H9L10_10560; 2-oxoglutarate/2-oxoacid ferredoxin oxidoreductase subunit beta: H9L10_10565; pyruvate-ferredoxin/flavodoxin oxidoreductase: nifJ (H9L10_02515). Alternatively: Pyruvate + CoA + Oxidized flavodoxin <=> Acetyl-CoA + CO2 + Reduced flavodoxin (R10866, EC 1.2.8.1). Catalysed by pyruvate-ferredoxin/flavodoxin oxidoreductase: nifJ.
Step 2: Pyruvate => Phosphoenolpyruvate. ATP + Pyruvate + Orthophosphate <=> AMP + Phosphoenolpyruvate + Diphosphate (R00206, EC 2.7.9.1). Catalysed by pyruvate, orthophosphate dikinase: H9L10_03080.
Step 3: Phosphoenolpyruvate => Oxaloacetate. Reaction R00345. No gene is listed for this step.
- Alternative to steps 2-3: Pyruvate => Oxaloacetate. ATP + Pyruvate + HCO3- <=> ADP + Orthophosphate + Oxaloacetate (R00344, EC 6.4.1.1). Catalysed by pyruvate carboxylase: H9L10_03070.
Step 4: Oxaloacetate => (S)-Malate. (S)-Malate + NAD+ <=> Oxaloacetate + NADH + H+ (R00342, EC 1.1.1.37). Catalysed by malate dehydrogenase: H9L10_02085.
Step 5: (S)-Malate <=> Fumarate. (S)-Malate <=> Fumarate + H2O (R01082, EC 4.2.1.2). Catalysed by fumarate hydratase, class I: H9L10_09825; fumarate hydratase, class II: fumC (H9L10_12865).
Step 6: Fumarate <=> Succinate. Quinone + Succinate <=> Hydroquinone + Fumarate (R02164, EC 1.3.5.1). Catalysed by succinate dehydrogenase flavoprotein subunit: H9L10_01220; succinate dehydrogenase iron-sulfur subunit: H9L10_01225; succinate dehydrogenase cytochrome b subunit: H9L10_01215.
Step 7: Succinate => Succinyl-CoA. ATP + Succinate + CoA <=> ADP + Orthophosphate + Succinyl-CoA (R00405, EC 6.2.1.5). Catalysed by succinyl-CoA synthetase alpha subunit: sucD (H9L10_01935); succinyl-CoA synthetase beta subunit: sucC (H9L10_01930).
Step 8: Succinyl-CoA => 2-Oxoglutarate. 2 Reduced ferredoxin + Succinyl-CoA + CO2 + 2 H+ <=> 2 Oxidized ferredoxin + 2-Oxoglutarate + CoA (R01197, EC 1.2.7.11, 1.2.7.3). Catalysed by 2-oxoglutarate/2-oxoacid ferredoxin oxidoreductase subunit alpha: H9L10_10560; 2-oxoglutarate/2-oxoacid ferredoxin oxidoreductase subunit beta: H9L10_10565.
Step 9: 2-Oxoglutarate => Isocitrate. Isocitrate + NADP+ <=> 2-Oxoglutarate + CO2 + NADPH + H+ (R00267, EC 1.1.1.42). Catalysed by isocitrate dehydrogenase: H9L10_02120.
Step 10: Isocitrate => cis-Aconitate. Isocitrate <=> cis-Aconitate + H2O (R01900, EC 4.2.1.3). Catalysed by aconitate hydratase: acnA (H9L10_06630).
Step 11: cis-Aconitate => Citrate. Citrate <=> cis-Aconitate + H2O (R01325, EC 4.2.1.3). Catalysed by aconitate hydratase: acnA.
Step 12: Citrate => (3S)-Citryl-CoA. Reaction R01322. No gene is listed for this step.
Step 13: (3S)-Citryl-CoA => Oxaloacetate + Acetyl-CoA. Reaction R00354. No gene is listed for this step.

Further reactions:
- (S)-Methylmalonyl-CoA => (R)-Methylmalonyl-CoA. (R)-Methylmalonyl-CoA <=> (S)-Methylmalonyl-CoA (R02765, EC 5.1.99.1). Catalysed by methylmalonyl-CoA/ethylmalonyl-CoA epimerase: mce (H9L10_08630).
- (R)-Methylmalonyl-CoA <=> Succinyl-CoA (R00833, EC 5.4.99.2). Catalysed by methylmalonyl-CoA mutase: scpA (H9L10_09930), H9L10_09935.
- L-Malyl-CoA <=> Acetyl-CoA + Glyoxylate (R00473, EC 4.1.3.24). Catalysed by malyl-CoA/(S)-citramalyl-CoA lyase: H9L10_09525.
- Propanoyl-CoA => L-erythro-3-Methylmalyl-CoA. Propanoyl-CoA + Glyoxylate <=> L-erythro-3-Methylmalyl-CoA (R00934, EC 4.1.3.24). Catalysed by malyl-CoA/(S)-citramalyl-CoA lyase: H9L10_09525.
- 3-Methylfumaryl-CoA => (3S)-Citramalyl-CoA. 3-Methylfumaryl-CoA + H2O <=> (3S)-Citramalyl-CoA (R09282, EC 4.2.1.153). Catalysed by 3-methylfumaryl-CoA hydratase: H9L10_11005.
- (3S)-Citramalyl-CoA <=> Acetyl-CoA + Pyruvate (R00237, EC 4.1.3.25). Catalysed by malyl-CoA/(S)-citramalyl-CoA lyase: H9L10_09525.
- Acetoacetyl-CoA => Acetyl-CoA. 2 Acetyl-CoA <=> CoA + Acetoacetyl-CoA (R00238, EC 2.3.1.9). Catalysed by acetyl-CoA C-acetyltransferase: H9L10_01525, H9L10_06380, H9L10_08625.
- Formate + Tetrahydrofolate => 10-Formyltetrahydrofolate. Tetrahydrofolate + Formate + ATP <=> ADP + Orthophosphate + 10-Formyltetrahydrofolate (R00943, EC 6.3.4.3). Catalysed by formate--tetrahydrofolate ligase: H9L10_04290.
- 10-Formyltetrahydrofolate => 5,10-Methenyltetrahydrofolate. 5,10-Methenyltetrahydrofolate + H2O <=> 10-Formyltetrahydrofolate + H+ (R01655, EC 3.5.4.9). Catalysed by methylenetetrahydrofolate dehydrogenase (NADP+) / methenyltetrahydrofolate cyclohydrolase: H9L10_02080.
- 5,10-Methenyltetrahydrofolate => 5,10-Methylenetetrahydrofolate. 5,10-Methylenetetrahydrofolate + NADP+ <=> 5,10-Methenyltetrahydrofolate + NADPH (R01220, EC 1.5.1.5). Catalysed by methylenetetrahydrofolate dehydrogenase (NADP+) / methenyltetrahydrofolate cyclohydrolase: H9L10_02080.
- 5,10-Methylenetetrahydrofolate => 5-Methyltetrahydrofolate. 5-Methyltetrahydrofolate + NAD+ <=> 5,10-Methylenetetrahydrofolate + NADH + H+ (R07168, EC 1.5.1.54). Catalysed by methylenetetrahydrofolate reductase (NADH): metF (H9L10_06805), H9L10_09320.
- Acetate => Acetyl-CoA. ATP + Acetate + CoA <=> AMP + Diphosphate + Acetyl-CoA (R00235, EC 6.2.1.1). Catalysed by acetyl-CoA synthetase: acs (H9L10_11415).
